Homologous recombination - Hymenobacter psoromatis
KEGG pathway hyp03440
Organism: Hymenobacter psoromatis (Prokaryotes > Bacteria > Bacteroidota > Hymenobacter)
The steps and any description are KEGG's general ones. This genome's genes are matched to them by orthology.
Class: Genetic Information Processing > Replication and repair

Homologous recombination (HR) is essential for the accurate repair of DNA double-strand breaks (DSBs), potentially lethal lesions. HR takes place in the late S-G2 phase of the cell cycle and involves the generation of a single-stranded region of DNA, followed by strand invasion, formation of a Holliday junction, DNA synthesis using the intact strand as a template, branch migration and resolution. It is investigated that RecA/Rad51 family proteins play a central role. The breast cancer susceptibility protein Brca2 and the RecQ helicase BLM (Bloom syndrome mutated) are tumor suppressors that maintain genome integrity, at least in part, through HR.

Genes:
* A0257_14270: hypothetical protein [K07462; EC 3.1.-.-]
* A0257_19025: single-stranded DNA-binding protein [K03111]
* A0257_05145: hypothetical protein [K03111]
* A0257_14190: DNA recombination protein RecF [K03629]
* A0257_18790: DNA repair protein RecO [K03584]
* A0257_07040: recombination protein RecR [K06187]
* A0257_16485: DNA recombination/repair protein RecA [K03553]
* A0257_12920: DNA polymerase I [K02335; EC 2.7.7.7]
* A0257_18255: Holliday junction ATP-dependent DNA helicase RuvA [K03550]
* A0257_16670: Holliday junction DNA helicase RuvB [K03551; EC 5.6.2.4]
* A0257_20385: crossover junction endodeoxyribonuclease RuvC [K01159; EC 3.1.21.10]
* A0257_19035: ATP-dependent DNA helicase RecG [K03655; EC 5.6.2.4]
* A0257_19440: ATP-dependent DNA helicase RecG [K03655; EC 5.6.2.4]
* A0257_22230: transcriptional regulator [K03655; EC 5.6.2.4]
* A0257_14955: hypothetical protein [K03655; EC 5.6.2.4]
* A0257_17440: DNA polymerase III subunit alpha [K02337; EC 2.7.7.7]
* A0257_01045: DNA polymerase III subunit beta [K02338; EC 2.7.7.7]
* A0257_08430: DNA polymerase III subunit gamma/tau [K02343; EC 2.7.7.7]
* A0257_04230: DNA polymerase III subunit delta [K02340; EC 2.7.7.7]
* A0257_16815: DNA polymerase III subunit delta [K02341; EC 2.7.7.7]
* A0257_20640: hypothetical protein [K02342; EC 2.7.7.7]
* A0257_02715: DNA polymerase III subunit epsilon [K02342; EC 2.7.7.7]
* A0257_17475: primosomal protein N' [K04066; EC 5.6.2.4]
